Pathway: Signaling pathways regulating pluripotency of stem cells - Sarcophilus harrisii (Tasmanian devil)
KEGG pathway shr04550
Organism: Sarcophilus harrisii (Tasmanian devil) (Eukaryotes > Animals > Mammals > other Metatheria)
Projected from a reference pathway through KEGG orthologs, so not all of it need apply to this organism.
Class: Cellular Processes > Cellular community - eukaryotes

Interactions and regulation (reference wiring, genes placed by orthology)
Key: -> activation, -| inhibition, => induced expression, =| repressed expression, --- binding, -+- dissociation, ..> indirect effect, -/- lost interaction, ... state change.
LIF -> LIFR/IL6ST
LIFR/IL6ST -> JAK1/JAK2/JAK3; GRB2; PIK3CB group (PIK3CB, PIK3CA, PIK3CD, PIK3R1, PIK3R2, PIK3R3)
PIK3CB group -> AKT3/AKT1/AKT2 (indirect effect)
GRB2 -> MAP2K1/MAP2K2 (indirect effect)
MAP2K1/MAP2K2 -> MAPK1/MAPK3 (phosphorylation)
MAPK1/MAPK3 -| TBX3
TBX3 => NANOG
NANOG => POU5F1/100913730 [POU5F]
POU5F1/100913730 [POU5F] => SOX2
SOX2 => NANOG
JAK1/JAK2/JAK3 -> STAT3
STAT3 => KLF4; MYC
KLF4 => SOX2
INHBA group (INHBA, INHBB, INHBC, INHBE) -> ACVR1B group (ACVR1B, ACVR1C, ACVR2A, ACVR2B)
ACVR1B group -> SMAD2/SMAD3
NODAL -> ACVR1B group
BMP4 -> BMPR1A group (BMPR1A, BMPR1B, ACVR1, BMPR2)
BMPR1A group -> SMAD1/SMAD5/SMAD9
BMPR1A group -| MAPK1/MAPK3; MAPK14 group (MAPK14, MAPK13, MAPK12, MAPK11) (indirect effect)
SMAD1/SMAD5/SMAD9 => DUSP9; ID1 group (ID1, ID2, ID3, ID4)
SMAD1/SMAD5/SMAD9 --- SMAD4
DUSP9 -| MAPK1/MAPK3
WNT1 group (WNT1, WNT2, WNT2B, WNT3A, WNT3, WNT4, WNT5A, WNT5B, WNT6, WNT7B, WNT7A, WNT8A, WNT8B, WNT9A, WNT9B, WNT10A, WNT10B, WNT11, WNT16) -> FZD2 group (FZD2, FZD3, FZD4, FZD5, FZD8, FZD6, FZD1, FZD7, FZD10)
FZD2 group -> DVL2/DVL3/DVL1
DVL2/DVL3/DVL1 -| GSK3B
GSK3B -| CTNNB1 (phosphorylation)
CTNNB1 -| TCF3
TCF3 =| ESRRB
the complex of APC/APC2 + AXIN1/AXIN2 + CTNNB1 -> TCF7
SMAD2/SMAD3 --- SMAD4
FGF2 -> FGFR1 group (FGFR1, FGFR2, FGFR3, FGFR4)
FGFR1 group -> HRAS group (HRAS, KRAS, NRAS, 100929168 [HRAS], 100927252 [KRAS], 100929426 [KRAS]); PIK3CB group
HRAS group -> RAF1
RAF1 -> MAP2K1/MAP2K2 (phosphorylation)
IGF1 -> IGF1R
IGF1R -> PIK3CB group
WNT1 group -> FZD2 group
GSK3B -| MYC (phosphorylation)

Genes
LIF (100934326): leukemia inhibitory factor [K05419]
LIFR (100934579): leukemia inhibitory factor receptor [K05058]
IL6ST (100913307): interleukin-6 receptor subunit beta isoform X1 [K05060]
JAK1 (100916991): tyrosine-protein kinase JAK1 isoform X1 [K11217; EC 2.7.10.2]
JAK2 (100927237): tyrosine-protein kinase JAK2 isoform X1 [K04447; EC 2.7.10.2]
JAK3 (100920108): tyrosine-protein kinase JAK3 [K11218; EC 2.7.10.2]
STAT3 (100933581): signal transducer and activator of transcription 3 isoform X1 [K04692]
KLF4 (100919226): Krueppel-like factor 4 isoform X1 [K17846]
SOX2 (100918115): transcription factor SOX-2 [K16796]
MYC (100921308): myc proto-oncogene protein [K04377]
GRB2 (100928380): growth factor receptor-bound protein 2 [K04364]
MAP2K1 (100921899): dual specificity mitogen-activated protein kinase kinase 1 isoform X1 [K04368; EC 2.7.12.2]
MAP2K2 (100917396): dual specificity mitogen-activated protein kinase kinase 2 isoform X1 [K04369; EC 2.7.12.2]
MAPK1 (100913231): mitogen-activated protein kinase 1 isoform X1 [K04371; EC 2.7.11.24]
MAPK3 (100934330): mitogen-activated protein kinase 3 [K04371; EC 2.7.11.24]
PIK3CB (100929811): phosphatidylinositol 4,5-bisphosphate 3-kinase catalytic subunit beta isoform [K00922; EC 2.7.1.153]
PIK3CA (100932099): phosphatidylinositol 4,5-bisphosphate 3-kinase catalytic subunit alpha isoform [K00922; EC 2.7.1.153]
PIK3CD (105749979): phosphatidylinositol 4,5-bisphosphate 3-kinase catalytic subunit delta isoform [K00922; EC 2.7.1.153]
PIK3R1 (100924976): phosphatidylinositol 3-kinase regulatory subunit alpha isoform X2 [K02649]
PIK3R2 (100926892): phosphatidylinositol 3-kinase regulatory subunit beta [K02649]
PIK3R3 (100935230): phosphatidylinositol 3-kinase regulatory subunit gamma isoform X1 [K02649]
AKT3 (100913262): RAC-gamma serine/threonine-protein kinase [K04456; EC 2.7.11.1]
AKT1 (100917987): RAC-alpha serine/threonine-protein kinase [K04456; EC 2.7.11.1]
AKT2 (100925440): RAC-beta serine/threonine-protein kinase [K04456; EC 2.7.11.1]
TBX3 (100922535): T-box transcription factor TBX3 [K10177]
NANOG (100913884): homeobox protein NANOG [K10164]
INHBA (100924883): inhibin beta A chain [K04667]
INHBB (100922547): inhibin beta B chain [K22687]
INHBC (100930117): inhibin beta C chain [K22688]
INHBE (100930374): inhibin beta E chain [K22689]
NODAL (100918755): nodal homolog [K04666]
ACVR1B (100913702): activin receptor type-1B isoform X1 [K13567; EC 2.7.11.30]
ACVR1C (100931037): activin receptor type-1C isoform X2 [K13568; EC 2.7.11.30]
ACVR2A (100918537): activin receptor type-2A isoform X1 [K04670; EC 2.7.11.30]
ACVR2B (100933894): activin receptor type-2B [K13596; EC 2.7.11.30]
SMAD2 (100914956): mothers against decapentaplegic homolog 2 isoform X1 [K04500]
SMAD3 (100923201): mothers against decapentaplegic homolog 3 [K23605]
BMP4 (100916609): bone morphogenetic protein 4 [K04662]
BMPR1A (100928319): bone morphogenetic protein receptor type-1A [K04673; EC 2.7.11.30]
BMPR1B (100920492): bone morphogenetic protein receptor type-1B isoform X1 [K13578; EC 2.7.11.30]
ACVR1 (100928279): activin receptor type-1 [K04675; EC 2.7.11.30]
BMPR2 (100925781): bone morphogenetic protein receptor type-2 isoform X1 [K04671; EC 2.7.11.30]
SMAD1 (100921630): mothers against decapentaplegic homolog 1 [K04676]
SMAD5 (100920078): mothers against decapentaplegic homolog 5 [K16790]
SMAD9 (100915162): mothers against decapentaplegic homolog 9 isoform X1 [K16791]
SMAD4 (100923569): mothers against decapentaplegic homolog 4 [K04501]
ID1 (116421719): DNA-binding protein inhibitor ID-1 [K04680]
ID2 (100929699): DNA-binding protein inhibitor ID-2 [K17693]
ID3 (116422822): DNA-binding protein inhibitor ID-3 [K17694]
ID4 (111719098): DNA-binding protein inhibitor ID-4 [K17695]
DUSP9 (100915718): dual specificity protein phosphatase 9 [K18498; EC 3.1.3.16, 3.1.3.48]
MAPK14 (100925013): mitogen-activated protein kinase 14 isoform X2 [K04441; EC 2.7.11.24]
MAPK13 (100925447): mitogen-activated protein kinase 13 [K04441; EC 2.7.11.24]
MAPK12 (100928729): mitogen-activated protein kinase 12 isoform X1 [K04441; EC 2.7.11.24]
MAPK11 (100928990): LOW QUALITY PROTEIN: mitogen-activated protein kinase 11 [K04441; EC 2.7.11.24]
WNT1 (100928059): proto-oncogene Wnt-1 [K03209]
WNT2 (100918306): protein Wnt-2 isoform X3 [K00182]
WNT2B (100918389): protein Wnt-2b [K00182]
WNT3A (100914628): protein Wnt-3a [K00312]
WNT3 (100935307): proto-oncogene Wnt-3 [K00312]
WNT4 (100925510): protein Wnt-4 isoform X1 [K00408]
WNT5A (100917926): protein Wnt-5a [K00444]
WNT5B (100924415): protein Wnt-5b [K00444]
WNT6 (100933826): protein Wnt-6 [K00445]
WNT7B (100925362): protein Wnt-7b [K00572]
WNT7A (100931119): protein Wnt-7a [K00572]
WNT8A (100923381): protein Wnt-8a [K00714]
WNT8B (100934290): protein Wnt-8b [K00714]
WNT9A (100914365): protein Wnt-9a [K01064]
WNT9B (100919162): LOW QUALITY PROTEIN: protein Wnt-9b [K01064]
WNT10A (100917765): protein Wnt-10a [K01357]
WNT10B (100932979): protein Wnt-10b isoform X2 [K01357]
WNT11 (100913767): protein Wnt-11 [K01384]
WNT16 (100921973): protein Wnt-16 [K01558]
FZD1 (100921540): frizzled-1 [K02432]
FZD7 (100923425): frizzled-7 [K02432]
FZD2 (100932536): frizzled-2 [K02235]
FZD3 (100919821): frizzled-3 isoform X1 [K02329]
FZD4 (100919498): frizzled-4 [K02354]
FZD5 (100916636): frizzled-5 [K02375]
FZD8 (111721152): frizzled-8 [K02375]
FZD6 (100919476): frizzled-6 isoform X1 [K02376]
FZD10 (100914963): frizzled-10 [K02842]
DVL2 (100931932): segment polarity protein dishevelled homolog DVL-2 [K02353]
DVL3 (100932119): segment polarity protein dishevelled homolog DVL-3 [K02353]
DVL1 (100932600): segment polarity protein dishevelled homolog DVL-1 [K02353]
GSK3B (100920192): glycogen synthase kinase-3 beta isoform X1 [K03083; EC 2.7.11.26]
AXIN1 (100923576): axin-1 isoform X1 [K02157]
AXIN2 (100933740): axin-2 isoform X1 [K04385]
APC (100915224): adenomatous polyposis coli protein isoform X1 [K02085]
APC2 (100925931): adenomatous polyposis coli protein 2 isoform X1 [K02085]
CTNNB1 (100930636): catenin beta-1 isoform X1 [K02105]
TCF3 (100931290): transcription factor E2-alpha isoform X1 [K09063]
ESRRB (100929361): steroid hormone receptor ERR2 [K08553]
TCF7 (100930141): transcription factor 7 isoform X1 [K02620]
100913730: POU domain, class 5, transcription factor 3 isoform X2 [K09367]
POU5F1 (100927100): POU domain, class 5, transcription factor 1 [K09367]
FGF2 (100934542): fibroblast growth factor 2 [K18497]
FGFR1 (100914347): fibroblast growth factor receptor 1 isoform X1 [K04362; EC 2.7.10.1]
FGFR2 (100932215): fibroblast growth factor receptor 2 isoform X4 [K05093; EC 2.7.10.1]
FGFR3 (100913979): fibroblast growth factor receptor 3 isoform X1 [K05094; EC 2.7.10.1]
FGFR4 (100919819): fibroblast growth factor receptor 4 [K05095; EC 2.7.10.1]
100929168: ras-like protein [K02833]
HRAS (116419913): GTPase HRas [K02833]
KRAS (100915526): GTPase KRas isoform X1 [K07827]
100927252: ras-related protein Rab-26-like [K07827]
100929426: ras protein let-60-like [K07827]
NRAS (100928986): GTPase NRas [K07828]
RAF1 (100935202): RAF proto-oncogene serine/threonine-protein kinase isoform X2 [K04366; EC 2.7.11.1]
IGF1 (100918816): insulin-like growth factor I isoform X1 [K05459]
IGF1R (100916673): insulin-like growth factor 1 receptor [K05087; EC 2.7.10.1]
HESX1 (100928010): homeobox expressed in ES cells 1 [K09354]
ZIC3 (100920596): zinc finger protein ZIC 3 isoform X1 [K18487]
100925611: left-right determination factor 2 [K04668]
SKIL (100925177): ski-like protein [K18499]
SMARCAD1 (100920752): SWI/SNF-related matrix-associated actin-dependent regulator of chromatin subfamily A containing DEAD/H box 1 isoform X1 [K14439; EC 5.6.2.-]
KAT6A (100922088): histone acetyltransferase KAT6A isoform X1 [K11305; EC 2.3.1.48]
SETDB1 (100928904): histone-lysine N-methyltransferase SETDB1 isoform X5 [K11421; EC 2.1.1.366]
JARID2 (100917651): protein Jumonji isoform X1 [K11478]
REST (100921808): RE1-silencing transcription factor isoform X1 [K09222]
RIF1 (100923588): telomere-associated protein RIF1 [K11138]
PCGF1 (100924776): polycomb group RING finger protein 1 isoform X1 [K11487]
PCGF2 (100930356): polycomb group RING finger protein 2 isoform X1 [K11460]
PCGF3 (100931430): polycomb group RING finger protein 3 isoform X1 [K11488]
BMI1 (100928474): polycomb complex protein BMI-1 [K11459]
PCGF5 (100922246): polycomb group RING finger protein 5 isoform X1 [K11489]
PCGF6 (100915189): polycomb group RING finger protein 6 [K11470]
PAX6 (100914594): paired box protein Pax-6 isoform X1 [K08031]
MEIS1 (100920256): homeobox protein Meis1 isoform X3 [K15613]
HOXD1 (100918364): homeobox protein Hox-D1 [K09301]
100919090: homeobox protein Hox-A1 [K09301]
HOXB1 (100919521): homeobox protein Hox-B1 [K09301]
HOXA1 (100919792): homeobox protein Hox-A1 [K09301]
LHX5 (100924889): LIM/homeobox protein Lhx5 [K18493]
OTX1 (100925398): homeobox protein OTX1 [K09326]
NEUROG1 (100928074): neurogenin-1 [K09081]
HAND1 (100923907): heart- and neural crest derivatives-expressed protein 1 [K09071]
DLX5 (100917879): homeobox protein DLX-5 [K18489]
MYF5 (100926412): myogenic factor 5 [K18484]
ONECUT1 (100932222): hepatocyte nuclear factor 6 [K08026]
ISL1 (100927995): insulin gene enhancer protein ISL-1 [K09370]
ZFHX3 (111718705): LOW QUALITY PROTEIN: zinc finger homeobox protein 3 [K09378]
